One subsystem of Minicystis-rosea (paromita98/RECONSTRUCTION-OF-GENOME-SCALE-METABOLIC-MODEL), a genome-scale metabolic model of Minicystis rosea: 8 reactions and 4 genes.

1. N-Acetyl-D-glucosamine-6-phosphate amidohydrolase, EC 3.5.1.25, 3.5.1.80
   H2O + N-Acetyl-D-glucosamine 6-phosphate => Acetate + D-Glucosamine phosphate  (cytosol)

2. N-Acetyl-D-galactosamine 6-phosphate amidohydrolase, EC 3.5.1.25, 3.5.1.80
   H2O + N-Acetyl-D-galactosamine 6-phosphate <=> Acetate + D-Galactosamine 6-phosphate  (cytosol)

3. D-Glucosamine 1-phosphate 1,6-phosphomutase, EC 5.4.2.10
   D-Glucosamine1-phosphate <=> D-Glucosamine phosphate  (cytosol)
   Genes: NZ_CP016211_1_12449702_12448356

4. Acetyl-CoA:D-glucosamine-1-phosphate N-acetyltransferase, EC 2.3.1.157
   Acetyl-CoA + D-Glucosamine1-phosphate => H+ + CoA + N-Acetyl-D-glucosamine1-phosphate  (cytosol)
   Genes: NZ_CP016211_1_7338796_7340142

5. UTP:N-acetyl-alpha-D-glucosamine-1-phosphate uridylyltransferase, EC 2.7.7.23
   UTP + N-Acetyl-D-glucosamine1-phosphate <=> PPi + UDP-N-acetylglucosamine  (cytosol)
   Genes: NZ_CP016211_1_7338796_7340142

6. Phosphoenolpyruvate:UDP-N-acetyl-D-glucosamine 1-carboxyvinyl-transferase, EC 2.5.1.7
   Phosphoenolpyruvate + UDP-N-acetylglucosamine => Phosphate + UDP-N-acetylglucosamine enolpyruvate  (cytosol)
   Genes: NZ_CP016211_1_9747947_9749215

7. UDP-N-acetylmuramate:NADP+ oxidoreductase, EC 1.3.1.98, 1.1.1.158
   H+ + NADH + UDP-N-acetylglucosamine enolpyruvate => NAD + UDP-MurNAc  (cytosol)
   Genes: NZ_CP016211_1_11002269_11003297

8. UDP-N-acetylmuramate:NADP+ oxidoreductase, EC 1.3.1.98, 1.1.1.158
   H+ + NADPH + UDP-N-acetylglucosamine enolpyruvate => NADP + UDP-MurNAc  (cytosol)
   Genes: NZ_CP016211_1_11002269_11003297

Genes: NZ_CP016211_1_7338796_7340142, NZ_CP016211_1_9747947_9749215, NZ_CP016211_1_12449702_12448356, NZ_CP016211_1_11002269_11003297

Subsystem: peptidoglycan recycling I